Organism: Lentilactobacillus otakiensis DSM 19908 = JCM 15040. Proteins placed by automatic annotation (unreviewed entries).

Sub-pathway: S-methyl-5-thio-alpha-D-ribose 1-phosphate from S-methyl-5'-thioadenosine (hydrolase route)
Step 1 of 2: adenosylhomocysteine nucleosidase (EC 3.2.2.9). Genes: LOT_1957 (S4NEP3)
  5'-deoxyadenosine + H2O = 5-deoxy-D-ribose + adenine [RHEA:29859]

Pathway: L-methionine biosynthesis via salvage pathway (amino-acid biosynthesis) in Lentilactobacillus otakiensis DSM 19908 = JCM 15040.
